# Fructose and mannose metabolism - Ilyobacter polytropus
KEGG pathway ipo00051
Organism: Ilyobacter polytropus (Prokaryotes > Bacteria > Fusobacteriota > Ilyobacter)
Genes are placed on KEGG's reference pathway by orthology. The organism may not use every step.
Class: Metabolism > Carbohydrate metabolism

GDP-L-Fuc biosynthesis, GDP-Man => GDP-L-Fuc (module M01016, complete in this genome):
1) GDP-mannose => GDP-4-dehydro-6-deoxy-D-mannose. GDP-mannose <=> GDP-4-dehydro-6-deoxy-D-mannose + H2O (R00888, EC 4.2.1.47). Catalysed by GDPmannose 4,6-dehydratase: Ilyop_0802, Ilyop_2689.
2) GDP-4-dehydro-6-deoxy-D-mannose => GDP-L-fucose. GDP-L-fucose + NADP+ <=> GDP-4-dehydro-6-deoxy-D-mannose + NADPH + H+ (R05692, EC 1.1.1.271). Catalysed by GDP-L-fucose synthase: Ilyop_0801, Ilyop_2687.

GDP-Man biosynthesis, Fru-6P => GDP-Man (module M01000, partly present):
1) D-Fructose 6-phosphate <=> D-Mannose 6-phosphate. D-Mannose 6-phosphate <=> D-Fructose 6-phosphate (R00772, EC 5.3.1.8). Catalysed by mannose-6-phosphate isomerase: Ilyop_0749; mannose-1-phosphate guanylyltransferase / mannose-6-phosphate isomerase: Ilyop_0412.
2) D-Mannose 6-phosphate <=> D-Mannose 1-phosphate. Reaction R01818. No gene is listed for this step.
3) D-Mannose 1-phosphate => GDP-mannose. GTP + D-Mannose 1-phosphate <=> Diphosphate + GDP-mannose (R00885, EC 2.7.7.13). Catalysed by mannose-1-phosphate guanylyltransferase / mannose-6-phosphate isomerase: Ilyop_0412.

Further reactions:
D-Fructose => D-Fructose 6-phosphate. ATP + D-Fructose <=> ADP + D-Fructose 6-phosphate (R00760, EC 2.7.1.4). Catalysed by fructokinase: Ilyop_2274.
D-Fructose 6-phosphate => D-Fructose 1,6-bisphosphate. ATP + D-Fructose 6-phosphate <=> ADP + D-Fructose 1,6-bisphosphate (R00756, EC 2.7.1.11). Catalysed by 6-phosphofructokinase 1: Ilyop_1000; ATP-dependent phosphofructokinase / diphosphate-dependent phosphofructokinase: Ilyop_2000.
D-Fructose 1,6-bisphosphate => D-Fructose 6-phosphate. D-Fructose 1,6-bisphosphate + H2O <=> D-Fructose 6-phosphate + Orthophosphate (R00762, EC 3.1.3.11). Catalysed by fructose-1,6-bisphosphatase II: Ilyop_1361; fructose-1,6-bisphosphatase III: Ilyop_0832.
D-Fructose 6-phosphate <=> D-Fructose 1,6-bisphosphate. Diphosphate + D-Fructose 6-phosphate <=> Orthophosphate + D-Fructose 1,6-bisphosphate (R00764, EC 2.7.1.90). Catalysed by ATP-dependent phosphofructokinase / diphosphate-dependent phosphofructokinase: Ilyop_2000.
D-Fructose 1,6-bisphosphate <=> D-Glyceraldehyde 3-phosphate. D-Fructose 1,6-bisphosphate <=> Glycerone phosphate + D-Glyceraldehyde 3-phosphate (R01068, EC 4.1.2.13). Catalysed by fructose-bisphosphate aldolase, class II: Ilyop_0620, Ilyop_2118.
D-Glyceraldehyde 3-phosphate <=> Glycerone phosphate (R01015, EC 5.3.1.1). Catalysed by triosephosphate isomerase (TIM): Ilyop_1517.
D-Fructose 1-phosphate <=> Glycerone phosphate + D-Glyceraldehyde (R02568, EC 4.1.2.13). Catalysed by fructose-bisphosphate aldolase, class II: Ilyop_0620, Ilyop_2118.
D-Fructose 1-phosphate => D-Fructose 1,6-bisphosphate. ATP + D-Fructose 1-phosphate <=> ADP + D-Fructose 1,6-bisphosphate (R13203, EC 2.7.1.56). Catalysed by 1-phosphofructokinase: Ilyop_0740.
D-Fructose => D-Fructose 1-phosphate. Protein N(pi)-phospho-L-histidine + D-Fructose <=> Protein histidine + D-Fructose 1-phosphate (R03232, EC 2.7.1.202). Catalysed by fructose PTS system EIIBC or EIIC component: Ilyop_0739.
D-Allose 6-phosphate <=> D-Allulose 6-phosphate (R09030, EC 5.3.1.6). Catalysed by ribose 5-phosphate isomerase B: Ilyop_1005.
D-Mannitol 1-phosphate <=> D-Fructose 6-phosphate. D-Mannitol 1-phosphate + NAD+ <=> D-Fructose 6-phosphate + NADH + H+ (R00758, EC 1.1.1.17). Catalysed by mannitol-1-phosphate 5-dehydrogenase: Ilyop_1254.
Mannitol => D-Mannitol 1-phosphate. Protein N(pi)-phospho-L-histidine + Mannitol <=> Protein histidine + D-Mannitol 1-phosphate (R02704, EC 2.7.1.197). Catalysed by mannitol PTS system EIICBA or EIICB component: Ilyop_1253, Ilyop_1256.

Modules complete in this genome:
GDP-L-Fuc biosynthesis, GDP-Man => GDP-L-Fuc (M01016)
